A KEGG organism pathway
Organism: Fluviibacter phosphoraccumulans (Prokaryotes > Bacteria > Betaproteobacteria > Fluviibacter)
Derived from the reference map by orthology, which does not show that the pathway is active here.
Only part of this genome's gene assignments is listed here.

[Reaction sequence 1]
Step 1: D-Fructose 6-phosphate + D-Glyceraldehyde 3-phosphate <=> D-Erythrose 4-phosphate + D-Xylulose 5-phosphate (R01067, EC 2.2.1.1). Catalysed by transketolase: tkt2 (SHINM1_015640).
Step 2: D-Erythrose 4-phosphate + D-Fructose 6-phosphate <=> Sedoheptulose 7-phosphate + D-Glyceraldehyde 3-phosphate. Sedoheptulose 7-phosphate + D-Glyceraldehyde 3-phosphate <=> D-Erythrose 4-phosphate + D-Fructose 6-phosphate (R08575, EC 2.2.1.2). Catalysed by transaldolase: tal (SHINM1_004100).
Step 3: Sedoheptulose 7-phosphate + D-Glyceraldehyde 3-phosphate <=> D-Ribose 5-phosphate + D-Xylulose 5-phosphate (R01641, EC 2.2.1.1). Catalysed by transketolase: tkt2.
Step 4: D-Xylulose 5-phosphate <=> D-Ribulose 5-phosphate. D-Ribulose 5-phosphate <=> D-Xylulose 5-phosphate (R01529, EC 5.1.3.1). Catalysed by ribulose-phosphate 3-epimerase: rpe (SHINM1_017130).
Step 5: D-Ribulose 5-phosphate <=> D-Ribose 5-phosphate. D-Ribose 5-phosphate <=> D-Ribulose 5-phosphate (R01056, EC 5.3.1.6). Catalysed by ribose 5-phosphate isomerase A: rpiA (SHINM1_015580).

[Reaction sequence 2 (genes listed for only part of it)]
Step 1: beta-D-Glucose 6-phosphate => D-Glucono-1,5-lactone 6-phosphate. Reaction R02736 or R10907.
Step 2: D-Glucono-1,5-lactone 6-phosphate => 6-Phospho-D-gluconate. Reaction R02035.
Step 3: 6-Phospho-D-gluconate => D-Ribulose 5-phosphate. Reaction R01528 or R10221.
Step 4: D-Ribulose 5-phosphate <=> D-Xylulose 5-phosphate. Reaction R01529 (rpe), as in step 4 of reaction sequence 1.
Step 5: From the product of step 3: D-Ribulose 5-phosphate <=> D-Ribose 5-phosphate. Reaction R01056 (rpiA), as in step 5 of reaction sequence 1.
Step 6: D-Ribose 5-phosphate + D-Xylulose 5-phosphate <=> Sedoheptulose 7-phosphate + D-Glyceraldehyde 3-phosphate. Reaction R01641 (tkt2), as in step 3 of reaction sequence 1.
Step 7: Sedoheptulose 7-phosphate + D-Glyceraldehyde 3-phosphate <=> D-Erythrose 4-phosphate + D-Fructose 6-phosphate. Reaction R08575 (tal), as in step 2 of reaction sequence 1.
Step 8: D-Erythrose 4-phosphate + D-Xylulose 5-phosphate <=> D-Fructose 6-phosphate + D-Glyceraldehyde 3-phosphate. Reaction R01067 (tkt2), as in step 1 of reaction sequence 1.
Step 9: D-Fructose 6-phosphate <=> alpha-D-Glucose 6-phosphate. alpha-D-Glucose 6-phosphate <=> D-Fructose 6-phosphate (R13199, EC 5.3.1.9). Catalysed by glucose-6-phosphate isomerase: pgi (SHINM1_001340).
Step 10: alpha-D-Glucose 6-phosphate <=> beta-D-Glucose 6-phosphate (R02739, EC 5.3.1.9). Catalysed by glucose-6-phosphate isomerase: pgi.

[Reaction sequence 3 (genes listed for only part of it)]
Step 1: D-Ribulose 5-phosphate + Formaldehyde <=> D-arabino-Hex-3-ulose 6-phosphate. Reaction R05338.
Step 2: D-arabino-Hex-3-ulose 6-phosphate <=> D-Fructose 6-phosphate. Reaction R05339.
Step 3: D-Fructose 6-phosphate => D-Fructose 1,6-bisphosphate. ATP + D-Fructose 6-phosphate <=> ADP + D-Fructose 1,6-bisphosphate (R00756, EC 2.7.1.11). Catalysed by ATP-dependent phosphofructokinase / diphosphate-dependent phosphofructokinase: pfp (SHINM1_012020).
Step 4: D-Fructose 1,6-bisphosphate <=> D-Glyceraldehyde 3-phosphate. D-Fructose 1,6-bisphosphate <=> Glycerone phosphate + D-Glyceraldehyde 3-phosphate (R01068, EC 4.1.2.13). Catalysed by fructose-bisphosphate aldolase, class II: cbbA (SHINM1_015680).

[Further reactions]
* D-Ribose 5-phosphate <=> 5-Phospho-alpha-D-ribose 1-diphosphate. ATP + D-Ribose 5-phosphate <=> AMP + 5-Phospho-alpha-D-ribose 1-diphosphate (R01049, EC 2.7.6.1). Catalysed by ribose-phosphate pyrophosphokinase: prs (SHINM1_000440).
* D-Fructose 6-phosphate <=> D-Fructose 1,6-bisphosphate. Diphosphate + D-Fructose 6-phosphate <=> Orthophosphate + D-Fructose 1,6-bisphosphate (R00764, EC 2.7.1.90). Catalysed by ATP-dependent phosphofructokinase / diphosphate-dependent phosphofructokinase: pfp.
* D-Fructose 1,6-bisphosphate => D-Fructose 6-phosphate. D-Fructose 1,6-bisphosphate + H2O <=> D-Fructose 6-phosphate + Orthophosphate (R00762, EC 3.1.3.11). Catalysed by fructose-1,6-bisphosphatase I: fbp_1 (SHINM1_015630).
* alpha-D-Glucose 6-phosphate <=> beta-D-Fructose 6-phosphate (R02740, EC 5.3.1.9). Catalysed by glucose-6-phosphate isomerase: pgi.
* alpha-D-Ribose 1-phosphate <=> D-Ribose 5-phosphate (R01057, EC 5.4.2.2). Catalysed by phosphomannomutase / phosphoglucomutase: pgm (SHINM1_015990).

The pathway described above: Pentose phosphate pathway - Fluviibacter phosphoraccumulans
KEGG pathway fpho00030
Class: Metabolism > Carbohydrate metabolism

[Modules complete in this genome]
* PRPP biosynthesis, ribose-5P => PRPP (M00005)
* Pentose phosphate pathway, non-oxidative phase, fructose-6P => ribose-5P (M00007)
